A KEGG organism pathway
Organism: Tsukamurella sp. PLM1 (Prokaryotes > Bacteria > Actinomycetota > Tsukamurella)
Genes are placed on KEGG's reference pathway by orthology. The organism may not use every step.

[Genes]
* wecA (MTP03_13060): decaprenyl-phosphate N-acetylglucosaminephosphotransferase [K02851; EC 2.7.8.33, 2.7.8.35]

This pathway is O-Antigen repeat unit biosynthesis - Tsukamurella sp. PLM1.
KEGG pathway tsd00542
Class: Metabolism > Glycan biosynthesis and metabolism
